CDP-diacylglycerol biosynthesis in Lachnobacterium bovis DSM 14045

Class: Phospholipid metabolism. Proteins placed by automatic annotation (unreviewed entries).

Sub-pathway: CDP-diacylglycerol from sn-glycerol 3-phosphate
Step 3 of 3: phosphatidate cytidylyltransferase (EC 2.7.7.41). Genes: SAMN02910414_00369 (A0A1H3FT81)
  a 1,2-diacyl-sn-glycero-3-phosphate + CTP + H(+) = a CDP-1,2-diacyl-sn-glycerol + diphosphate [RHEA:16229]
